One subsystem of EMBL GEMs Acidovorax delafieldii CCH4 A2, a genome-scale metabolic model of Acidovorax delafieldii CCH4 A2: 9 reactions and 8 genes.
The model file names no subsystems; reactions are grouped by the subsystem or pathway that their identifiers have in BiGG, VMH, KEGG or MetaCyc, so a group may be only a fragment of its pathway.

1. Allantoinase, EC 3.5.2.5
   Allantoin + H2O => Allantoate + H+  (cytosol)
   Genes: WP_060978948.1 or WP_060979816.1

2. L-glutamate ferredoxin oxidoreductase, EC 1.4.7.1
   2-Oxoglutarate + L-Glutamine + 2 H+ + 2 Reduced ferredoxin => 2 L-Glutamate + 2 Oxidized ferredoxin  (cytosol)
   Genes: WP_060979230.1

3. GLYCL 2, EC 2.1.2.10
   CO2 + 5,10-Methylenetetrahydrofolate + NADH + Ammonium => Glycine + NAD+ + 5,6,7,8-Tetrahydrofolate  (cytosol)
   Genes: WP_081097140.1

4. Carboxylic acid dissociation
   CO2 + H2O <=> Carbonic acid  (cytosol)
   Genes: WP_060977124.1 or WP_060977274.1

5. Nitrate reductase (Menaquinol-8) (periplasm), EC 1.7.99.4
   Menaquinol 8 [cytosol] + Nitrate [periplasm] => Menaquinone 8 [cytosol] + H2O [periplasm] + Nitrite [periplasm]

6. Nitric oxide dioxygenase, EC 1.14.12.17
   NADH + 2 Nitric oxide + 2 O2 => H+ + NAD+ + 2 Nitrate  (cytosol)
   Genes: WP_060976994.1

7. Ferredoxin-nitrate reductase, EC 1.7.7.2
   2 H+ + Nitrate + 2 Reduced ferredoxin => H2O + Nitrite + 2 Oxidized ferredoxin  (cytosol)
   Genes: WP_060977583.1

8. Nitric oxide dioxygenase, EC 1.14.12.17
   NADPH + 2 Nitric oxide + 2 O2 => H+ + NADP+ + 2 Nitrate  (cytosol)
   Genes: WP_060976994.1

9. Ureidoglycolate hydrolase, EC 3.5.3.19
   2 H+ + H2O + (-)-Ureidoglycolate => CO2 + Glyoxylate + 2 Ammonium  (cytosol)

Genes: WP_060978948.1, WP_060979816.1, WP_060979230.1, WP_081097140.1, WP_060977124.1, WP_060977274.1, WP_060977583.1, WP_060976994.1

Subsystem: Nitrogen metabolism